Cholesterol metabolism in Hylia prasina

Class: Steroid metabolism. Proteins placed by automatic annotation (unreviewed entries).

Member: glucosylceramidase (EC 3.2.1.45); galactosylceramidase (EC 3.2.1.46). Genes: Gba_1 (HYLPRA_R06130, A0A7K5VYK7)
  a beta-D-glucosyl-(1<->1')-N-acylsphing-4-enine + H2O = an N-acylsphing-4-enine + D-glucose [RHEA:13269]
  1-(beta-D-galactosyl)-N-dodecanoylsphing-4-enine + cholesterol = cholesteryl 3-beta-D-galactoside + N-dodecanoylsphing-4-enine [RHEA:70255]
  beta-D-glucosyl-N-(9Z-octadecenoyl)-sphing-4E-enine + cholesterol = N-(9Z-octadecenoyl)-sphing-4-enine + cholesteryl 3-beta-D-glucoside [RHEA:58324]
  a beta-D-galactosyl-(1<->1')-N-acylsphing-4-enine + cholesterol = cholesteryl 3-beta-D-galactoside + an N-acylsphing-4-enine [RHEA:70235]
  cholesteryl 3-beta-D-glucoside + H2O = cholesterol + D-glucose [RHEA:11956]
  a beta-D-glucosyl-(1<->1')-N-acylsphing-4-enine + cholesterol = cholesteryl 3-beta-D-glucoside + an N-acylsphing-4-enine [RHEA:58264]
  a beta-D-galactosyl-(1<->1')-N-acylsphing-4-enine + H2O = D-galactose + an N-acylsphing-4-enine [RHEA:14297]
  beta-D-glucosyl-(1<->1)-N-octadecanoylsphing-4-enine + cholesterol = cholesteryl 3-beta-D-glucoside + N-octadecanoylsphing-4-enine [RHEA:70311]
  a beta-D-xylosyl-(1<->1')-N-acylsphing-4-enine + cholesterol = cholesteryl 3-beta-D-xyloside + an N-acylsphing-4-enine [RHEA:70239]
  beta-D-xylosyl-(1<->1')-N-(9Z-octadecenoyl)-sphing-4-enine + cholesterol = cholesteryl 3-beta-D-xyloside + N-(9Z-octadecenoyl)-sphing-4-enine [RHEA:70251]
  beta-D-glucosyl-N-dodecanoylsphing-4-enine + cholesterol = N-dodecanoylsphing-4-enine + cholesteryl 3-beta-D-glucoside [RHEA:70307]
  beta-D-glucosyl-N-octanoylsphing-4E-enine + cholesterol = N-octanoylsphing-4-enine + cholesteryl 3-beta-D-glucoside [RHEA:70303]
  beta-D-glucosyl-(1<->1')-N-(15Z-tetracosenoyl)-sphing-4-enine + cholesterol = N-(15Z-tetracosenoyl)-sphing-4-enine + cholesteryl 3-beta-D-glucoside [RHEA:70315]
Member: galactosylceramidase (EC 3.2.1.46); glucosylceramidase (EC 3.2.1.45). Genes: Gba_2 (HYLPRA_R06134, A0A7K5VWS5)
  a beta-D-galactosyl-(1<->1')-N-acylsphing-4-enine + H2O = D-galactose + an N-acylsphing-4-enine [RHEA:14297]
  cholesteryl 3-beta-D-glucoside + H2O = cholesterol + D-glucose [RHEA:11956]
  beta-D-glucosyl-N-(9Z-octadecenoyl)-sphing-4E-enine + cholesterol = N-(9Z-octadecenoyl)-sphing-4-enine + cholesteryl 3-beta-D-glucoside [RHEA:58324]
  a beta-D-galactosyl-(1<->1')-N-acylsphing-4-enine + cholesterol = cholesteryl 3-beta-D-galactoside + an N-acylsphing-4-enine [RHEA:70235]
  a beta-D-glucosyl-(1<->1')-N-acylsphing-4-enine + H2O = an N-acylsphing-4-enine + D-glucose [RHEA:13269]
  a beta-D-glucosyl-(1<->1')-N-acylsphing-4-enine + cholesterol = cholesteryl 3-beta-D-glucoside + an N-acylsphing-4-enine [RHEA:58264]
  1-(beta-D-galactosyl)-N-dodecanoylsphing-4-enine + cholesterol = cholesteryl 3-beta-D-galactoside + N-dodecanoylsphing-4-enine [RHEA:70255]
  beta-D-glucosyl-N-dodecanoylsphing-4-enine + cholesterol = N-dodecanoylsphing-4-enine + cholesteryl 3-beta-D-glucoside [RHEA:70307]
  a beta-D-xylosyl-(1<->1')-N-acylsphing-4-enine + cholesterol = cholesteryl 3-beta-D-xyloside + an N-acylsphing-4-enine [RHEA:70239]
  beta-D-glucosyl-N-octanoylsphing-4E-enine + cholesterol = N-octanoylsphing-4-enine + cholesteryl 3-beta-D-glucoside [RHEA:70303]
  beta-D-glucosyl-(1<->1')-N-(15Z-tetracosenoyl)-sphing-4-enine + cholesterol = N-(15Z-tetracosenoyl)-sphing-4-enine + cholesteryl 3-beta-D-glucoside [RHEA:70315]
  beta-D-xylosyl-(1<->1')-N-(9Z-octadecenoyl)-sphing-4-enine + cholesterol = cholesteryl 3-beta-D-xyloside + N-(9Z-octadecenoyl)-sphing-4-enine [RHEA:70251]
  beta-D-glucosyl-(1<->1)-N-octadecanoylsphing-4-enine + cholesterol = cholesteryl 3-beta-D-glucoside + N-octadecanoylsphing-4-enine [RHEA:70311]
Member: adrenodoxin-NADP(+) reductase (EC 1.18.1.6). Genes: Fdxr (HYLPRA_R11615, A0A7K5WA02)
  2 reduced [adrenodoxin] + NADP(+) + H(+) = 2 oxidized [adrenodoxin] + NADPH [RHEA:42312]
Member: glucosylceramidase (EC 3.2.1.45); galactosylceramidase (EC 3.2.1.46). Genes: Gba_3 (HYLPRA_R06136, A0A7K5W1W0)
  1-(beta-D-galactosyl)-N-dodecanoylsphing-4-enine + cholesterol = cholesteryl 3-beta-D-galactoside + N-dodecanoylsphing-4-enine [RHEA:70255]
  a beta-D-glucosyl-(1<->1')-N-acylsphing-4-enine + H2O = an N-acylsphing-4-enine + D-glucose [RHEA:13269]
  a beta-D-glucosyl-(1<->1')-N-acylsphing-4-enine + cholesterol = cholesteryl 3-beta-D-glucoside + an N-acylsphing-4-enine [RHEA:58264]
  cholesteryl 3-beta-D-glucoside + H2O = cholesterol + D-glucose [RHEA:11956]
  a beta-D-galactosyl-(1<->1')-N-acylsphing-4-enine + cholesterol = cholesteryl 3-beta-D-galactoside + an N-acylsphing-4-enine [RHEA:70235]
  beta-D-glucosyl-N-(9Z-octadecenoyl)-sphing-4E-enine + cholesterol = N-(9Z-octadecenoyl)-sphing-4-enine + cholesteryl 3-beta-D-glucoside [RHEA:58324]
  a beta-D-galactosyl-(1<->1')-N-acylsphing-4-enine + H2O = D-galactose + an N-acylsphing-4-enine [RHEA:14297]
  beta-D-glucosyl-N-octanoylsphing-4E-enine + cholesterol = N-octanoylsphing-4-enine + cholesteryl 3-beta-D-glucoside [RHEA:70303]
  beta-D-glucosyl-(1<->1')-N-(15Z-tetracosenoyl)-sphing-4-enine + cholesterol = N-(15Z-tetracosenoyl)-sphing-4-enine + cholesteryl 3-beta-D-glucoside [RHEA:70315]
  beta-D-xylosyl-(1<->1')-N-(9Z-octadecenoyl)-sphing-4-enine + cholesterol = cholesteryl 3-beta-D-xyloside + N-(9Z-octadecenoyl)-sphing-4-enine [RHEA:70251]
  a beta-D-xylosyl-(1<->1')-N-acylsphing-4-enine + cholesterol = cholesteryl 3-beta-D-xyloside + an N-acylsphing-4-enine [RHEA:70239]
  beta-D-glucosyl-N-dodecanoylsphing-4-enine + cholesterol = N-dodecanoylsphing-4-enine + cholesteryl 3-beta-D-glucoside [RHEA:70307]
  beta-D-glucosyl-(1<->1)-N-octadecanoylsphing-4-enine + cholesterol = cholesteryl 3-beta-D-glucoside + N-octadecanoylsphing-4-enine [RHEA:70311]
Member: galactosylceramidase (EC 3.2.1.46); glucosylceramidase (EC 3.2.1.45). Genes: Gba_0 (HYLPRA_R06129, A0A7K5VWL1)
  1-(beta-D-galactosyl)-N-dodecanoylsphing-4-enine + cholesterol = cholesteryl 3-beta-D-galactoside + N-dodecanoylsphing-4-enine [RHEA:70255]
  beta-D-glucosyl-N-(9Z-octadecenoyl)-sphing-4E-enine + cholesterol = N-(9Z-octadecenoyl)-sphing-4-enine + cholesteryl 3-beta-D-glucoside [RHEA:58324]
  a beta-D-galactosyl-(1<->1')-N-acylsphing-4-enine + cholesterol = cholesteryl 3-beta-D-galactoside + an N-acylsphing-4-enine [RHEA:70235]
  a beta-D-galactosyl-(1<->1')-N-acylsphing-4-enine + H2O = D-galactose + an N-acylsphing-4-enine [RHEA:14297]
  cholesteryl 3-beta-D-glucoside + H2O = cholesterol + D-glucose [RHEA:11956]
  a beta-D-glucosyl-(1<->1')-N-acylsphing-4-enine + H2O = an N-acylsphing-4-enine + D-glucose [RHEA:13269]
  a beta-D-glucosyl-(1<->1')-N-acylsphing-4-enine + cholesterol = cholesteryl 3-beta-D-glucoside + an N-acylsphing-4-enine [RHEA:58264]
  beta-D-glucosyl-N-octanoylsphing-4E-enine + cholesterol = N-octanoylsphing-4-enine + cholesteryl 3-beta-D-glucoside [RHEA:70303]
  beta-D-glucosyl-(1<->1')-N-(15Z-tetracosenoyl)-sphing-4-enine + cholesterol = N-(15Z-tetracosenoyl)-sphing-4-enine + cholesteryl 3-beta-D-glucoside [RHEA:70315]
  a beta-D-xylosyl-(1<->1')-N-acylsphing-4-enine + cholesterol = cholesteryl 3-beta-D-xyloside + an N-acylsphing-4-enine [RHEA:70239]
  beta-D-xylosyl-(1<->1')-N-(9Z-octadecenoyl)-sphing-4-enine + cholesterol = cholesteryl 3-beta-D-xyloside + N-(9Z-octadecenoyl)-sphing-4-enine [RHEA:70251]
  beta-D-glucosyl-(1<->1)-N-octadecanoylsphing-4-enine + cholesterol = cholesteryl 3-beta-D-glucoside + N-octadecanoylsphing-4-enine [RHEA:70311]
  beta-D-glucosyl-N-dodecanoylsphing-4-enine + cholesterol = N-dodecanoylsphing-4-enine + cholesteryl 3-beta-D-glucoside [RHEA:70307]
Member: glucosylceramidase (EC 3.2.1.45); galactosylceramidase (EC 3.2.1.46). Genes: Gba_4 (HYLPRA_R06137, A0A7K5VX55)
  1-(beta-D-galactosyl)-N-dodecanoylsphing-4-enine + cholesterol = cholesteryl 3-beta-D-galactoside + N-dodecanoylsphing-4-enine [RHEA:70255]
  a beta-D-galactosyl-(1<->1')-N-acylsphing-4-enine + cholesterol = cholesteryl 3-beta-D-galactoside + an N-acylsphing-4-enine [RHEA:70235]
  beta-D-glucosyl-N-(9Z-octadecenoyl)-sphing-4E-enine + cholesterol = N-(9Z-octadecenoyl)-sphing-4-enine + cholesteryl 3-beta-D-glucoside [RHEA:58324]
  cholesteryl 3-beta-D-glucoside + H2O = cholesterol + D-glucose [RHEA:11956]
  a beta-D-glucosyl-(1<->1')-N-acylsphing-4-enine + H2O = an N-acylsphing-4-enine + D-glucose [RHEA:13269]
  a beta-D-galactosyl-(1<->1')-N-acylsphing-4-enine + H2O = D-galactose + an N-acylsphing-4-enine [RHEA:14297]
  a beta-D-glucosyl-(1<->1')-N-acylsphing-4-enine + cholesterol = cholesteryl 3-beta-D-glucoside + an N-acylsphing-4-enine [RHEA:58264]
  beta-D-xylosyl-(1<->1')-N-(9Z-octadecenoyl)-sphing-4-enine + cholesterol = cholesteryl 3-beta-D-xyloside + N-(9Z-octadecenoyl)-sphing-4-enine [RHEA:70251]
  beta-D-glucosyl-(1<->1)-N-octadecanoylsphing-4-enine + cholesterol = cholesteryl 3-beta-D-glucoside + N-octadecanoylsphing-4-enine [RHEA:70311]
  beta-D-glucosyl-N-octanoylsphing-4E-enine + cholesterol = N-octanoylsphing-4-enine + cholesteryl 3-beta-D-glucoside [RHEA:70303]
  beta-D-glucosyl-(1<->1')-N-(15Z-tetracosenoyl)-sphing-4-enine + cholesterol = N-(15Z-tetracosenoyl)-sphing-4-enine + cholesteryl 3-beta-D-glucoside [RHEA:70315]
  beta-D-glucosyl-N-dodecanoylsphing-4-enine + cholesterol = N-dodecanoylsphing-4-enine + cholesteryl 3-beta-D-glucoside [RHEA:70307]
  a beta-D-xylosyl-(1<->1')-N-acylsphing-4-enine + cholesterol = cholesteryl 3-beta-D-xyloside + an N-acylsphing-4-enine [RHEA:70239]
Other members. Genes: Star (HYLPRA_R08093, A0A7K5W4R3)
